S-adenosylmethioninamine biosynthesis in Sinocyclocheilus rhinocerous

Class: Amine and polyamine biosynthesis. Proteins placed by automatic annotation (unreviewed entries).

Sub-pathway: S-adenosylmethioninamine from S-adenosyl-L-methionine
Step 1 of 1: adenosylmethionine decarboxylase (EC 4.1.1.50). Genes: amd1 (A0A673HWT4), LOC107740536 (A0A673ML90)
  S-adenosyl-L-methionine + H(+) = S-adenosyl 3-(methylsulfanyl)propylamine + CO2 [RHEA:15981]
